Enterococcus faecium fac90
==========================

Carbohydrate-active enzymes of this genome, by CAZy family (locus or protein name [GenBank protein]).
Taxonomy ID: 1352
Lineage: cellular organisms; Bacteria; Bacillati; Bacillota; Bacilli; Lactobacillales; Enterococcaceae; Enterococcus
Glycoside Hydrolases (GH) in 44 proteins; GlycosylTransferases (GT) in 26 proteins; Polysaccharide Lyases (PL) in 1 proteins; Carbohydrate Esterases (CE) in 4 proteins; Auxiliary Activitys (AA) in 1 proteins; Carbohydrate-Binding Modules (CBM) in 7 proteins

GH1
  JG556_10200 [QQV80444.1]
  JG556_08105 [QQV80073.1]
  JG556_12795 (LacG) [QQV82208.1]
  JG556_02700 [QQV81327.1]
  JG556_01475 [QQV81102.1]
  JG556_01240 [QQV81063.1]
  JG556_01490 [QQV81104.1]
  JG556_02660 [QQV81320.1]
  JG556_03740 [QQV81522.1]
GH2
  JG556_05350 [QQV81817.1]
GH4
  JG556_08220 [QQV80093.1]
  JG556_03735 [QQV81521.1]
GH13
  JG556_06460 [QQV79767.1]
  JG556_12215 [QQV80797.1]
  JG556_01870 (TreC) [QQV81178.1]
  JG556_01470 [QQV81101.1]
GH23
  JG556_08000 [QQV80052.1]
GH25
  JG556_08725 (fragment) [QQV80174.1]
GH28
  JG556_11205 [QQV80627.1]
  JG556_11175 [QQV80622.1]
GH32
  JG556_09730 [QQV80360.1]
GH36
  JG556_05345 [QQV81816.1]
GH38
  JG556_11295 [QQV80645.1]
GH43
  JG556_10490 [QQV80499.1]
GH43+CBM91
  JG556_11185 [QQV80624.1]
GH51
  JG556_10520 [QQV80504.1]
  JG556_10495 [QQV82070.1]
GH65
  JG556_12180 [QQV80790.1]
  JG556_01675 [QQV81141.1]
GH73
  JG556_07495 [QQV79957.1]
  JG556_01825 [QQV81169.1]
  JG556_12570 [QQV82169.1]
  JG556_12015 [QQV80757.1]
GH73+CBM50
  JG556_06895 [QQV79847.1]
GH73+CBM50+CBM50+CBM50+CBM50+CBM50+CBM50
  JG556_11440 [QQV80672.1]
GH78
  JG556_06575 [QQV79789.1]
GH85
  JG556_00915 (fragment) [QQV81009.1]
GH88
  JG556_04310 (fragment) [QQV81623.1]
GH92
  JG556_11310 [QQV80648.1]
GH105
  JG556_00975 [QQV81019.1]
  JG556_11210 [QQV80628.1]
GH125
  JG556_11300 [QQV80646.1]
GHnc
  JG556_04720 [QQV81699.1]
GT1
  JG556_08200 [QQV80089.1]
GT2
  JG556_08755 [QQV80180.1]
  JG556_08775 [QQV80184.1]
  JG556_08835 [QQV80196.1]
  JG556_08845 [QQV80198.1]
  JG556_01580 [QQV81122.1]
  JG556_03865 [QQV81544.1]
  JG556_01095 [QQV81039.1]
  JG556_02345 [QQV81267.1]
  JG556_04230 [QQV81609.1]
GT2+GT2
  JG556_08785 [QQV80186.1]
GT4
  JG556_08550 [QQV80139.1]
  JG556_08745 [QQV80178.1]
  JG556_08555 [QQV80140.1]
GT8
  JG556_06080 [QQV81951.1]
  JG556_06085 [QQV81952.1]
GT28
  JG556_09010 (MurG) [QQV80228.1]
GT51
  JG556_06845 [QQV79837.1]
  JG556_11280 [QQV80642.1]
  JG556_03685 [QQV81511.1]
GT111
  JG556_04215 [QQV82030.1]
GT119
  JG556_07295 [QQV79917.1]
  JG556_06215 [QQV81975.1]
  JG556_02370 [QQV81272.1]
GT127
  JG556_04220 [QQV81607.1]
GTnc
  JG556_08840 [QQV80197.1]
PL9
  JG556_02270 [QQV81252.1]
CE4
  JG556_03355 [QQV81450.1]
CE8
  JG556_11195 (fragment) [QQV80626.1]
CE9
  JG556_07555 (NagA) [QQV79969.1]
CE12
  JG556_11260 [QQV80638.1]
AA10
  JG556_08625 [QQV80154.1]
CBM34+GH13
  JG556_06315 [QQV81994.1]
CBM50
  JG556_07160 [QQV79896.1]
  JG556_07900 [QQV80033.1]
  JG556_02115 [QQV81222.1]